Target: Traf3ip2
Organism: Rattus norvegicus (translated from human by orthology)
Evidence: text mining, prediction, high-throughput screens or automatic expansion of pathway diagrams; not curated as such by hand
Identifier: A0A8I6GLR0

Text-mined or predicted regulation:
- Cebpb (CCAAT/enhancer-binding protein beta) induces transcription of Traf3ip2 [ExTRI; PMID 12759449]
- Irf1 induces transcription of Traf3ip2 [ExTRI; PMID 12759449]
- Transcription factors without a cited paper, each regulates transcription of Traf3ip2: A0A8I5ZMQ8, A6IHU9, Esr1, Ets1, Foxa1, Gata3, Hnf4a, Mitf, Spi1, Tfap2c [PAZAR, DoRothEA confidence D]; A0A8I6AMA1, A6JDG0, A6JIQ4, A6JMJ5, A6K2T4, Atf4, Hes1, Kmt2a, Mxi1, Twist1 [ReMap, DoRothEA confidence D]; Ep300 [ENCODE-distal]; Fos [HOCOMOCO, PAZAR, DoRothEA confidence C]; Gata2 [ENCODE-proximal, PAZAR, DoRothEA confidence D]; Myc, Tp53 [ARACNe-GTEx, ReMap, DoRothEA confidence C]; Sox10 [HOCOMOCO, ReMap, DoRothEA confidence C]